Organism: Lactuca sativa
Source: LettuceCyc enzyme list, placed on PMN pathways by enzyme name (computationally predicted pathway/genome database)

Reactions in order:
1. L-cysteine + hydrogen cyanide => hydrogen sulfide + 3-cyano-L-alanine + H+ (EC 4.4.1.9)
   enzyme: beta-cyanoalanine synthase, encoded by LSAT_1_V5_GN_7_4200
2. H+ + 2 H2O + 3-cyano-L-alanine => ammonium + L-aspartate (EC 3.5.5.4)
   enzyme: beta-cyano-L-alanine nitrilase, encoded by LSAT_1_V5_GN_3_117240
3. H+ + H2O + 3-cyano-L-alanine <=> L-asparagine (EC 4.2.1.65)
   enzyme: beta-cyano-L-alanine hydratase, encoded by LSAT_1_V5_GN_3_117240
   follows step 1

Genes (2): LSAT_1_V5_GN_7_4200, LSAT_1_V5_GN_3_117240

This is the pathway cyanide detoxification I

Identifier: ASPSYNII-PWY
Synonyms: asparagine biosynthesis II; β-cyanoalanine biosynthesis; cyanide detoxification
Pathway class: Degradation/Utilization/Assimilation - Other; L-asparagine Biosynthesis; Cyanide Detoxification
Linked pathways: hydrogen cyanide -> cyanide degradation
Evidence in the reference record: computational, curator inference
References: PMID 16786295, 11060302, 10889265

Summary (from the reference record of this pathway):
Since the early 1960s, studies have shown that C-14 labelled hydrocyanic acid can be incorporated to asparagine in the seedlings of an array of plants, including sorghum, barley, pea, flax, and soybean [PMID 4798760]. Enzymes that catalyze the two sequential reactions, β-cyanoalanine synthase and β-cyanoalanine hydrolase have been isolated and their enzyme activities have been confirmed in Arabidopsis and other higher plants[PMID 4627358, 11060302, 1055433, 10845460, 10889265]. However the significance of this pathway in asparagine biosynthesis is still not clear. It is argued that it may only serve a role in cyanide detoxification[PMID 4627358, 11060302]. Cyanide is toxic to all living cells. It is a by-product of ethylene biosynthesis in plants (see ethylene biosynthesis I (plants)) and is detoxified to β-cyanoalanine, a non-protein amino acid. β-cyanoalanine is wide-spread in higher plants and is neurotoxic to many animals. It can serve as a plant defense molecule against predators. In many plants, β-cyanoalanine can be further metabolized to asparagine and aspartate[PMID 11060302]. In addition to be a byproduct of ethylene biosynthesis, cyanide is also released from cyanogenic plants, as a defense mechanism (see linamarin degradation).
